One subsystem of EMBL GEMs Mycobacterium phlei CCUG 21000, a genome-scale metabolic model of Mycobacterium phlei CCUG 21000: 3 reactions and 6 genes.
The model file names no subsystems; reactions are grouped by the subsystem or pathway that their identifiers have in BiGG, VMH, KEGG or MetaCyc, so a group may be only a fragment of its pathway.

reaction | equation | compartment | EC | gene rule | PMID
Alcohol dehydrogenase  glycerol  NADP | D-Glyceraldehyde + H+ + NADPH -> Glycerol + NADP+ | cytosol | 1.1.1.72 | DYB71_RS14815 [WP_003889878_1] or DYB71_RS19480 [WP_061481236_1] | -
Dihydroxyacetone kinase | ATP + Dihydroxyacetone -> ADP + Dihydroxyacetone phosphate + H+ | cytosol | 2.7.1.29 | lerK [WP_061481610_1] or WP_061482049.1 | -
D-Glyceraldehyde dehydrogenase | D-Glyceraldehyde + H2O + NAD+ -> (R)-Glycerate + 2 H+ + NADH | cytosol | 1.2.1.3 | adh [WP_003888347_1] or DYB71_RS23880 [WP_003889046_1] | -

Subsystem: Glycerolipid metabolism